Glycosaminoglycan biosynthesis - heparan sulfate / heparin - Phaenicophaeus curvirostris (chestnut-breasted malkoha)
KEGG pathway pcur00534
Organism: Phaenicophaeus curvirostris (chestnut-breasted malkoha) (Eukaryotes > Animals > Birds > other Neoaves)
Projected from a reference pathway through KEGG orthologs, so not all of it need apply to this organism.
Only part of this genome's gene assignments is listed here.
Class: Metabolism > Glycan biosynthesis and metabolism

Heparan sulfate (HS) and heparin (Hep) are glycosaminoglycans with repeating disaccharide units that consist of alternating residues of alpha-D-glucosamine (GlcN) and uronic acid, the latter being either beta-D-glucuronic acid (GlcA) or alpha-L-iduronic acid (IdoA). In these sugar residues, sulfation modification may be performed at various positions. Structural studies show that Hep possesses a higher degree of sulfation than HS. The biosynthesis of HS/Hep occurs with the addition of the first GlcNAc residue by EXTL3 glycosyltransferase after completion of tetrasaccharide linkage region attached to serine residue of a core protein. The chain polymeraization is then catalyzed by EXT1 and EXT2 transferases. As the chain polymerizes, HS/Hep undergoes a series of modification reactions including N-deacetylation, N-sulfation, epimerization, and subsequently O-sulfation. As final products of biosynthesis, HS is present in the form of hepran sulfate proteoglycan (HSPG) whereas Hep exists as a sugar chain without a core protein. The proteoglycan families with HS, as well as CS (chondroitin sulfate), DS (dermatan sulfate), and KS (keratan sulfate), are composed of two main types depending on the subcellular locations: cell membrane and extracellular matrix. HS/Hep has been shown to bind to a variety of molecules, such as growth factors, chemokines, morphogens, and extracellular matrix components.

Glycosaminoglycan biosynthesis, linkage tetrasaccharide (module M00057, partly present)
Step 1: [Protein]-L-serine => (Xyl)1 (Ser)1. UDP-D-xylose + [Protein]-L-serine <=> UDP + G00154 (R05925, EC 2.4.2.26). Catalysed by protein xylosyltransferase: XYLT1 (138727661).
Step 2: (Xyl)1 (Ser)1 => (Gal)1 (Xyl)1 (Ser)1. UDP-D-galactose + G00154 <=> UDP + G00155 (R05926, EC 2.4.1.133). Catalysed by xylosylprotein 4-beta-galactosyltransferase: B4GALT7 (138726908).
Step 3: (Gal)1 (Xyl)1 (Ser)1 => (Gal)2 (Xyl)1 (Ser)1. Reaction R05927.
Step 4: (Gal)2 (Xyl)1 (Ser)1 => (Gal)2 (GlcA)1 (Xyl)1 (Ser)1. Reaction R05928.

Further reactions
- (Gal)2 (GlcA)1 (GlcNAc)1 (Xyl)1 (Ser)1 => (Gal)2 (GlcA)2 (GlcNAc)1 (Xyl)1 (Ser)1. UDP-D-glucuronate + G00162 <=> UDP + G00163 (R05935, EC 2.4.1.225). Catalysed by glucuronyl/N-acetylglucosaminyl transferase EXT1: EXT1 (138719353), EXTL1 (138730205); glucuronyl/N-acetylglucosaminyl transferase EXT2: EXT2 (138721156).
- G00164 + UDP-D-glucuronate <=> G00165 + UDP (R10138, EC 2.4.1.225). Catalysed by glucuronyl/N-acetylglucosaminyl transferase EXT1: EXT1, EXTL1; glucuronyl/N-acetylglucosaminyl transferase EXT2: EXT2.
- G00165 + UDP-N-acetyl-D-glucosamine <=> G13062 + UDP (R10139, EC 2.4.1.224). Catalysed by glucuronyl/N-acetylglucosaminyl transferase EXT1: EXT1, EXTL1; glucuronyl/N-acetylglucosaminyl transferase EXT2: EXT2.

Other genes on the map
- GLCE (138725570): heparosan-N-sulfate-glucuronate 5-epimerase [K01793; EC 5.1.3.17]
- 138719758: heparan sulfate N-deacetylase/N-sulfotransferase NDST3 [K02578; EC 3.5.1.-, 2.8.2.8]

Modules complete in this genome
- Glycosaminoglycan biosynthesis, heparan sulfate backbone (M00059)
